Organism: Longispora fulva. Proteins placed by automatic annotation (unreviewed entries).

Member: 3-hydroxyacyl-CoA dehydrogenase (EC 1.1.1.35). Genes: IW245_004124 (A0A8J7GJX7), IW245_004196 (A0A8J7KXL3)
  a (3S)-3-hydroxyacyl-CoA + NAD(+) = a 3-oxoacyl-CoA + NADH + H(+) [RHEA:22432]

Pathway: fatty acid beta-oxidation (lipid metabolism) in Longispora fulva.
